Organism: Populus trichocarpa
Source: PlantGSEA

Genes (2):
Potri.007G048300, Potri.009G097800

Gene list: KEGG_CYCLIN_D3,_PLANT
cyclin D3, plant
